MapMan bin: RNA biosynthesis > RNA polymerase II-dependent transcription > transcription initiation > TFIIh basal transcription factor complex > CAK kinase module > cyclin-dependent kinase component
Species: Elaeis guineensis
Database: MapMan bin assignment (PLAZA 5.0)
Identifier: 15.3.3.5.2.2
Parent bin: RNA biosynthesis > RNA polymerase II-dependent transcription > transcription initiation > TFIIh basal transcription factor complex > CAK kinase module

Genes assigned to this bin (1):
- p5.00_sc00067_p0024
